Cytoskeleton in muscle cells - Salvia miltiorrhiza (redroot sage)
KEGG pathway smil04820
Organism: Salvia miltiorrhiza (redroot sage) (Eukaryotes > Plants > Eudicots > Mint family)
Derived from the reference map by orthology, which does not show that the pathway is active here.
Only part of this genome's gene assignments is listed here.
Class: Cellular Processes > Cell motility

Genes:
* 130995712: AMP deaminase-like isoform X1 [K01490; EC 3.5.4.6]
* 131016530: AMP deaminase [K01490; EC 3.5.4.6]
* 130997935: enolase [K01689; EC 4.2.1.11]
* 130996873: F-actin-capping protein subunit alpha-like [K10364]
* 130996874: F-actin-capping protein subunit alpha-like [K10364]
* 131010949: probable F-actin-capping protein subunit beta [K10365]
* 131026632: SUN domain-containing protein 1/2 [K19347]
